Glutathione metabolism in Sarcophilus harrisii
Subsystem of 9305 (GEMsforTrophicLevels), a genome-scale metabolic model of Sarcophilus harrisii. It holds 17 reactions and 27 genes.

1. HMR_3933, EC 1.1.1.284
   formylglutathione + H+ + NADH <=> hydroxymethylglutathione + NAD+  (cytosol)
   Genes: LOC100921013
   Evidence: PMID 18288723

2. HMR_3937, EC 3.1.2.12
   formylglutathione + H2O => formate + GSH + H+  (cytosol)
   Genes: ESD
   Evidence: PMID 18288723

3. HMR_4116, EC 1.11.1.9, 1.11.1.15
   2 GSH + H2O2 => GSSG + 2 H2O  (cytosol)
   Genes: PRDX5 or GPX3 or GPX8 or GPX4 or GPX2 or PRDX3 or PRDX2 or PRDX1 or GPX7 or PRDX6 or GPX1
   Evidence: PMID 12427732, 2229017, 25178, 28781, 4209402, 6882790, 7437054

4. HMR_3868, EC 1.8.1.7
   GSSG + H+ + NADH => 2 GSH + NAD+  (cytosol)
   Genes: GSR
   Evidence: PMID 10781871, 12821209, 237878, 31912, 4380255, 8981046, 9621574

5. HMR_4175, EC 2.3.2.2, 3.4.11.4
   GSH + H2O => cys-gly + glutamate  (cytosol)
   Genes: GGT5 or GGT7 or GGT6 or ENSSHAG00000029116
   Evidence: PMID 1968061, 3511062

6. HMR_4328, EC 3.4.11.1, 3.4.11.2
   cys-gly + H2O => cysteine + glycine  (cytosol)
   Genes: ANPEP or LAP3 or NPEPPS
   Evidence: PMID 16189153, 9751082

7. HMR_4324, EC 6.3.2.2
   ATP + cysteine + glutamate => ADP + gamma-glutamyl-cysteine + H+ + Pi  (cytosol)
   Genes: GCLM and GCLC
   Evidence: PMID 10218110, 10978506

8. HMR_4326, EC 6.3.2.3
   ATP + gamma-glutamyl-cysteine + glycine => ADP + GSH + H+ + Pi  (cytosol)
   Genes: GSS
   Evidence: PMID 10978506, 11080313, 2888673

9. HMR_8769, EC 2.3.2.2
   alanine [cytosol] + GSH [cytosol] => (5-L-glutamyl)-L-amino acid [extracellular] + cys-gly [extracellular]
   Genes: GGT5 or GGT7 or GGT6 or ENSSHAG00000029116

10. HMR_8770, EC 2.3.2.4
   (5-L-glutamyl)-L-amino acid [extracellular] => 5-oxoproline [cytosol] + alanine [cytosol]
   Genes: GGACT or GGCT

11. HMR_3889, EC 3.5.2.9
   5-oxoproline + ATP + 2 H2O => ADP + glutamate + H+ + Pi  (cytosol)
   Genes: OPLAH
   Evidence: PMID 10078874, 9516961

12. HMR_4329, EC 3.4.11.1, 3.4.11.2
   cys-gly + H2O => cysteine + glycine  (extracellular)
   Genes: ANPEP or LAP3 or NPEPPS
   Evidence: PMID 16189153, 9751082

13. HMR_4708, EC 2.3.2.4
   gamma-glutamyl-cysteine => 5-oxoproline + cysteine  (cytosol)
   Genes: GGACT or GGCT
   Evidence: PMID 6137189

14. HMR_4120, EC 1.11.1.9, 1.11.1.15
   2 GSH + H2O2 => GSSG + 2 H2O  (extracellular)
   Genes: PRDX5 or GPX3 or GPX8 or GPX4 or GPX2 or PRDX3 or PRDX2 or PRDX1 or GPX7 or PRDX6 or GPX1
   Evidence: PMID 12427732, 2229017, 25178, 28781, 4209402, 6882790, 7437054

15. HMR_4176, EC 2.3.2.2, 3.4.11.4
   GSH + H2O => cys-gly + glutamate  (extracellular)
   Genes: GGT5 or GGT7 or GGT6 or ENSSHAG00000029116
   Evidence: PMID 1968061, 3511062

16. HMR_3869, EC 1.8.1.7
   GSSG + H+ + NADH => 2 GSH + NAD+  (mitochondria)
   Genes: GSR
   Evidence: PMID 10781871, 12821209, 237878, 31912, 4380255, 8981046, 9621574

17. HMR_4121, EC 1.11.1.9, 1.11.1.15
   2 GSH + H2O2 => GSSG + 2 H2O  (mitochondria)
   Genes: PRDX5 or GPX3 or GPX8 or GPX4 or GPX2 or PRDX3 or PRDX2 or PRDX1 or GPX7 or PRDX6 or GPX1
   Evidence: PMID 12427732, 2229017, 25178, 28781, 4209402, 6882790, 7437054